Ribosome 50S subunit in Cycloclasticus zancles 78-ME

Genome GCF_000442595.1 (Gammaproteobacteria); 33 of 33 orthologous groups present.

- RplA, Ribosomal protein L1 (COG0081): CYCME_RS03605 (WP_015006529.1, 232 aa)
- RplB, Ribosomal protein L2 (COG0090): CYCME_RS03670 (WP_016389917.1, 275 aa)
- RplC, Ribosomal protein L3 (COG0087): CYCME_RS03655 (WP_015006519.1, 212 aa)
- RplD, Ribosomal protein L4 (COG0088): CYCME_RS03660 (WP_015006518.1, 199 aa)
- RplE, Ribosomal protein L5 (COG0094): CYCME_RS03715 (WP_015006507.1, 181 aa)
- RplF, Ribosomal protein L6P/L9E (COG0097): CYCME_RS03730 (WP_015006504.1, 177 aa)
- RplI, Ribosomal protein L9 (COG0359): CYCME_RS09155 (WP_015005517.1, 149 aa)
- RplJ, Ribosomal protein L10 (COG0244): CYCME_RS03610 (WP_020932175.1, 175 aa)
- RplK, Ribosomal protein L11 (COG0080): CYCME_RS03600 (WP_015006530.1, 143 aa)
- RplL, Ribosomal protein L7/L12 (COG0222): CYCME_RS03615 (WP_015006527.1, 124 aa)
- RplM, Ribosomal protein L13 (COG0102): CYCME_RS02300 (WP_015006772.1, 142 aa)
- RplN, Ribosomal protein L14 (COG0093): CYCME_RS03705 (WP_015006509.1, 122 aa)
- RplO, Ribosomal protein L15 (COG0200): CYCME_RS03750 (WP_015006500.1, 143 aa)
- RplP, Ribosomal protein L16/L10AE (COG0197): CYCME_RS03690 (WP_015006512.1, 137 aa)
- RplQ, Ribosomal protein L17 (COG0203): CYCME_RS03780 (WP_020932179.1, 130 aa)
- RplR, Ribosomal protein L18 (COG0256): CYCME_RS03735 (WP_015006503.1, 117 aa)
- RplS, Ribosomal protein L19 (COG0335): CYCME_RS08370 (WP_015005664.1, 114 aa)
- RplT, Ribosomal protein L20 (COG0292): CYCME_RS08810 (WP_015005585.1, 117 aa)
- RplU, Ribosomal protein L21 (COG0261): CYCME_RS09940 (WP_015005372.1, 103 aa)
- RplV, Ribosomal protein L22 (COG0091): CYCME_RS03680 (WP_015006514.1, 111 aa)
- RplW, Ribosomal protein L23 (COG0089): CYCME_RS03665 (WP_015006517.1, 97 aa)
- RplX, Ribosomal protein L24 (COG0198): CYCME_RS03710 (WP_015006508.1, 105 aa)
- RplY, Ribosomal protein L25 (general stress protein Ctc) (COG1825): CYCME_RS03555 (WP_016390630.1, 216 aa)
- RpmA, Ribosomal protein L27 (COG0211): CYCME_RS09935 (WP_015005373.1, 85 aa)
- RpmB, Ribosomal protein L28 (COG0227): CYCME_RS02570 (WP_015006718.1, 78 aa)
- RpmC, Ribosomal protein L29 (COG0255): CYCME_RS03695 (WP_015006511.1, 65 aa)
- RpmD, Ribosomal protein L30/L7E (COG1841): CYCME_RS03745 (WP_015006501.1, 61 aa)
- RpmE, Ribosomal protein L31 (COG0254): CYCME_RS00240 (WP_015004861.1, 68 aa)
- RpmF, Ribosomal protein L32 (COG0333): CYCME_RS05370 (WP_015006180.1, 58 aa)
- RpmG, Ribosomal protein L33 (COG0267): CYCME_RS02565 (WP_015006719.1, 51 aa)
- RpmH, Ribosomal protein L34 (COG0230): CYCME_RS12535 (WP_015007058.1, 44 aa)
- RpmI, Ribosomal protein L35 (COG0291): CYCME_RS08815 (WP_015005584.1, 65 aa)
- RpmJ, Ribosomal protein L36 (COG0257): CYCME_RS12895 (WP_016389921.1, 37 aa)
